Pathway: Glycerophospholipid metabolism - Primulina huaijiensis
KEGG pathway phua00564
Organism: Primulina huaijiensis (Eukaryotes > Plants > Eudicots > African violet family)
Derived from the reference map by orthology, which does not show that the pathway is active here.
Only part of this genome's gene assignments is listed here.
Class: Metabolism > Lipid metabolism

## Phosphatidylethanolamine (PE) biosynthesis, ethanolamine => PE (module M00092, complete in this genome)
1) Ethanolamine => Ethanolamine phosphate. ATP + Ethanolamine <=> ADP + Ethanolamine phosphate (R01468, EC 2.7.1.82). Catalysed by ethanolamine kinase: 140984282, 140991400.
2) Ethanolamine phosphate => CDP-ethanolamine. CTP + Ethanolamine phosphate <=> Diphosphate + CDP-ethanolamine (R02038, EC 2.7.7.14). Catalysed by ethanolamine-phosphate cytidylyltransferase: 140971031, 140979967, 140980955, 140984862.
3) CDP-ethanolamine => Phosphatidylethanolamine. CDP-ethanolamine + 1,2-Diacyl-sn-glycerol <=> CMP + Phosphatidylethanolamine (R02057, EC 2.7.8.1). Catalysed by ethanolaminephosphotransferase: 140979718, 140980617.

## Phosphatidylethanolamine (PE) biosynthesis, PA => PS => PE (module M00093, partly present)
1) Phosphatidate => CDP-diacylglycerol. CTP + Phosphatidate <=> Diphosphate + CDP-diacylglycerol (R01799, EC 2.7.7.41). Catalysed by phosphatidate cytidylyltransferase: 140963130, 140963460, 140978551, 140981842, 140984421.
2) CDP-diacylglycerol => Phosphatidylserine. Reaction R01800.
3) Phosphatidylserine => Phosphatidylethanolamine. Phosphatidylserine <=> Phosphatidylethanolamine + CO2 (R02055, EC 4.1.1.65). Catalysed by phosphatidylserine decarboxylase: 140969760, 140973547.

## Further reactions
- Choline phosphate => CDP-choline. CTP + Choline phosphate <=> Diphosphate + CDP-choline (R01890, EC 2.7.7.15). Catalysed by choline-phosphate cytidylyltransferase: 140966132, 140968972, 140975282, 140976353.
- Phosphatidyl-N-methylethanolamine => Phosphatidyl-N-dimethylethanolamine. S-Adenosyl-L-methionine + Phosphatidyl-N-methylethanolamine <=> S-Adenosyl-L-homocysteine + Phosphatidyl-N-dimethylethanolamine (R03424, EC 2.1.1.71). Catalysed by phosphatidyl-N-methylethanolamine N-methyltransferase: 140957630, 140973248.
- Phosphatidyl-N-dimethylethanolamine => Phosphatidylcholine. S-Adenosyl-L-methionine + Phosphatidyl-N-dimethylethanolamine <=> S-Adenosyl-L-homocysteine + Phosphatidylcholine (R01320, EC 2.1.1.71). Catalysed by phosphatidyl-N-methylethanolamine N-methyltransferase: 140957630, 140973248.
- Phosphatidylcholine => Phosphatidate. Phosphatidylcholine + H2O <=> Phosphatidate + Choline (R01310, EC 3.1.4.4). Catalysed by phospholipase D1/2: 140961589, 140962867, 140968435, 140973260, 140973489, 140974207, 140975185, 140975612, 140975745, 140976331, 140986052, 140991035, 140991098; phospholipase D3/4: 140984403.
- Phosphatidate => 1,2-Diacyl-sn-glycerol. Phosphatidate + H2O <=> 1,2-Diacyl-sn-glycerol + Orthophosphate (R02239, EC 3.1.3.4). Catalysed by phosphatidate phosphatase LPIN: 140971150; diacylglycerol diphosphate phosphatase / phosphatidate phosphatase: 140966141, 140967709, 140979769.
- 1,2-Diacyl-sn-glycerol => Phosphatidate. ATP + 1,2-Diacyl-sn-glycerol <=> ADP + Phosphatidate (R02240, EC 2.7.1.107). Catalysed by diacylglycerol kinase (ATP): 140958975, 140960438, 140962972, 140964845, 140976734, 140978380, 140991093.
- Phosphatidylcholine => Choline phosphate + 1,2-Diacyl-sn-glycerol. Phosphatidylcholine + H2O <=> 1,2-Diacyl-sn-glycerol + Choline phosphate (R01312, EC 3.1.4.3). Catalysed by phospholipase C: 140957528, 140957670, 140958296, 140978698, 140980894, 140981919, 140991375.
- Phosphatidylcholine => 1-Acyl-sn-glycero-3-phosphocholine. Phosphatidylcholine + H2O <=> 1-Acyl-sn-glycero-3-phosphocholine + Fatty acid (R01315, EC 3.1.1.4). Catalysed by TAG lipase / steryl ester hydrolase / phospholipase A2 / LPA acyltransferase: 140961405, 140991465.
- 1-Acyl-sn-glycero-3-phosphocholine => Phosphatidylcholine. Acyl-CoA + 1-Acyl-sn-glycero-3-phosphocholine <=> CoA + Phosphatidylcholine (R01318, EC 2.3.1.23). Catalysed by lysophosphatidylcholine acyltransferase / lyso-PAF acetyltransferase: 140960429; lysophospholipid acyltransferase: 140968479, 140970175.
- Phosphatidylcholine => 2-Acyl-sn-glycero-3-phosphocholine. Phosphatidylcholine + H2O <=> 2-Acyl-sn-glycero-3-phosphocholine + Fatty acid (R01316, EC 3.1.1.32). Catalysed by phospholipase A1: 140964413, 140974064, 140978494.
- sn-Glycero-3-phosphocholine => sn-Glycerol 3-phosphate + Choline. sn-Glycero-3-phosphocholine + H2O <=> Choline + sn-Glycerol 3-phosphate (R01030, EC 3.1.4.46). Catalysed by glycerophosphoryl diester phosphodiesterase: 140990892.
- sn-Glycerol 3-phosphate <=> Glycerone phosphate. sn-Glycerol 3-phosphate + NAD+ <=> Glycerone phosphate + NADH + H+ (R00842, EC 1.1.1.8). Catalysed by glycerol-3-phosphate dehydrogenase (NAD+): 140968988, 140969429, 140977386, 140982230, 140984882, 140986393.
- 1-Acyl-sn-glycerol 3-phosphate => Phosphatidate. Phosphatidate + CoA <=> 1-Acyl-sn-glycerol 3-phosphate + Acyl-CoA (R02241, EC 2.3.1.51). Catalysed by lysocardiolipin and lysophospholipid acyltransferase: 140973631; lysophospholipid acyltransferase: 140968479, 140970175; lysophosphatidic acid acyltransferase / lysophosphatidylinositol acyltransferase: 140967097, 140969849; TAG lipase / steryl ester hydrolase / phospholipase A2 / LPA acyltransferase: 140961405, 140991465.
- sn-Glycerol 3-phosphate <=> Glycerone phosphate. sn-Glycerol 3-phosphate + FAD <=> Glycerone phosphate + FADH2 (R00848, EC 1.1.5.3). Catalysed by glycerol-3-phosphate dehydrogenase: 140973991.
- sn-Glycerol 3-phosphate => 1-Acyl-sn-glycerol 3-phosphate. sn-Glycerol 3-phosphate + Acyl-CoA <=> 1-Acyl-sn-glycerol 3-phosphate + CoA (R00851, EC 2.3.1.15). Catalysed by glycerol-3-phosphate O-acyltransferase 3/4: 140984701, 140987554; glycerol-3-phosphate acyltransferase: 140959117, 140967421, 140977187, 140984394, 140987933, 140988752.
- CDP-glycerol => sn-Glycerol 3-phosphate. CDP-glycerol + H2O <=> CMP + sn-Glycerol 3-phosphate (R00855, EC 3.6.1.16). Catalysed by manganese-dependent ADP-ribose/CDP-alcohol diphosphatase: 140978418.
- Acyl-CoA + sn-Glycerol 3-phosphate => 2-Acyl-sn-glycerol 3-phosphate. sn-Glycerol 3-phosphate + Acyl-CoA <=> 2-Acyl-sn-glycerol 3-phosphate + CoA (R06872, EC 2.3.1.198). Catalysed by glycerol-3-phosphate acyltransferase: 140959117, 140967421, 140977187, 140984394, 140987933, 140988752.
- Phosphatidylserine => 2-Acyl-sn-glycero-3-phosphoserine. Phosphatidylserine + H2O <=> 2-Acyl-sn-glycero-3-phosphoserine + Fatty acid (R04034, EC 3.1.1.32). Catalysed by phospholipase A1: 140964413, 140974064, 140978494.
- 2-Acyl-sn-glycero-3-phosphocholine => sn-Glycero-3-phosphocholine. 2-Acyl-sn-glycero-3-phosphocholine + H2O <=> sn-Glycero-3-phosphocholine + Fatty acid (R02747, EC 3.1.1.5). Catalysed by lysophospholipase II: 140962750, 140971377, 140987446, 140991034.
- Phosphatidylethanolamine => Phosphatidate. Phosphatidylethanolamine + H2O <=> Ethanolamine + Phosphatidate (R02051, EC 3.1.4.4). Catalysed by phospholipase D1/2: 140961589, 140962867, 140968435, 140973260, 140973489, 140974207, 140975185, 140975612, 140975745, 140976331, 140986052, 140991035, 140991098; phospholipase D3/4: 140984403.
- Phosphatidylethanolamine => Ethanolamine phosphate + 1,2-Diacyl-sn-glycerol. Phosphatidylethanolamine + H2O <=> 1,2-Diacyl-sn-glycerol + Ethanolamine phosphate (R02052, EC 3.1.4.3). Catalysed by phospholipase C: 140957528, 140957670, 140958296, 140978698, 140980894, 140981919, 140991375.
- Ethanolamine phosphate => N-Methylethanolamine phosphate. S-Adenosyl-L-methionine + Ethanolamine phosphate <=> S-Adenosyl-L-homocysteine + N-Methylethanolamine phosphate (R02037, EC 2.1.1.103). Catalysed by phosphoethanolamine N-methyltransferase: 140972862, 140975638, 140991621.
- N-Methylethanolamine phosphate => Phosphodimethylethanolamine. S-Adenosyl-L-methionine + N-Methylethanolamine phosphate <=> S-Adenosyl-L-homocysteine + Phosphodimethylethanolamine (R06868, EC 2.1.1.103). Catalysed by phosphoethanolamine N-methyltransferase: 140972862, 140975638, 140991621.
- Phosphodimethylethanolamine => Choline phosphate. S-Adenosyl-L-methionine + Phosphodimethylethanolamine <=> S-Adenosyl-L-homocysteine + Choline phosphate (R06869, EC 2.1.1.103). Catalysed by phosphoethanolamine N-methyltransferase: 140972862, 140975638, 140991621.
- Phosphatidylethanolamine => 1-Acyl-sn-glycero-3-phosphoethanolamine. Phosphatidylethanolamine + H2O <=> 1-Acyl-sn-glycero-3-phosphoethanolamine + Fatty acid (R02053, EC 3.1.1.4). Catalysed by TAG lipase / steryl ester hydrolase / phospholipase A2 / LPA acyltransferase: 140961405, 140991465.
- sn-Glycero-3-phosphoethanolamine => Ethanolamine + sn-Glycerol 3-phosphate. sn-Glycero-3-phosphoethanolamine + H2O <=> Ethanolamine + sn-Glycerol 3-phosphate (R01470, EC 3.1.4.46). Catalysed by glycerophosphoryl diester phosphodiesterase: 140990892.
- 1-Acyl-sn-glycero-3-phosphoethanolamine => Phosphatidylethanolamine. Phosphatidylethanolamine + CoA <=> 1-Acyl-sn-glycero-3-phosphoethanolamine + Acyl-CoA (R04480, EC 2.3.1.23). Catalysed by lysophospholipid acyltransferase: 140968479, 140970175.
- Phosphatidylethanolamine => 2-Acyl-sn-glycero-3-phosphoethanolamine. Phosphatidylethanolamine + H2O <=> 2-Acyl-sn-glycero-3-phosphoethanolamine + Fatty acid (R02054, EC 3.1.1.32). Catalysed by phospholipase A1: 140964413, 140974064, 140978494.
- 2-Acyl-sn-glycero-3-phosphoethanolamine => sn-Glycero-3-phosphoethanolamine. 2-Acyl-sn-glycero-3-phosphoethanolamine + H2O <=> Fatty acid + sn-Glycero-3-phosphoethanolamine (R03417, EC 3.1.1.5). Catalysed by lysophospholipase II: 140962750, 140971377, 140987446, 140991034.
- Phosphatidylethanolamine => Phosphatidylserine. Phosphatidylethanolamine + L-Serine <=> Phosphatidylserine + Ethanolamine (R07376, EC 2.7.8.29). Catalysed by phosphatidylserine synthase 2: 140979771, 140981533.
- CDP-diacylglycerol => Phosphatidylglycerophosphate. CDP-diacylglycerol + sn-Glycerol 3-phosphate <=> CMP + Phosphatidylglycerophosphate (R01801, EC 2.7.8.5). Catalysed by CDP-diacylglycerol---glycerol-3-phosphate 3-phosphatidyltransferase: 140983659.
- Phosphatidylglycerophosphate => Phosphatidylglycerol. Phosphatidylglycerophosphate + H2O <=> Phosphatidylglycerol + Orthophosphate (R02029, EC 3.1.3.27). Catalysed by phosphatidylglycerophosphatase: 140987621.
- Phosphatidylglycerol => 1,2-Diacyl-sn-glycerol + 1,2-Diacyl-sn-glycerol. Phosphatidylglycerol + H2O <=> 1,2-Diacyl-sn-glycerol + sn-Glycerol 3-phosphate (R02027, EC 3.1.4.3). Catalysed by phospholipase C: 140957528, 140957670, 140958296, 140978698, 140980894, 140981919, 140991375.
- CDP-diacylglycerol + Phosphatidylglycerol => Cardiolipin. Phosphatidylglycerol + CDP-diacylglycerol <=> Cardiolipin + CMP (R02030, EC 2.7.8.41). Catalysed by cardiolipin synthase (CMP-forming): 140964393.
- Monolysocardiolipin => Cardiolipin. Acyl-CoA + Monolysocardiolipin <=> CoA + Cardiolipin (R09037, EC 2.3.1.-). Catalysed by monolysocardiolipin acyltransferase: 140967754; lysocardiolipin and lysophospholipid acyltransferase: 140973631.
- CDP-diacylglycerol => 1-Phosphatidyl-D-myo-inositol. CDP-diacylglycerol + myo-Inositol <=> CMP + 1-Phosphatidyl-D-myo-inositol (R01802, EC 2.7.8.11). Catalysed by CDP-diacylglycerol--inositol 3-phosphatidyltransferase: 140959527, 140986185.
- 1-Acylglycerophosphoinositol => 1-Phosphatidyl-D-myo-inositol. Acyl-CoA + 1-Acylglycerophosphoinositol <=> CoA + 1-Phosphatidyl-D-myo-inositol (R09034, EC 2.3.1.-). Catalysed by lysocardiolipin and lysophospholipid acyltransferase: 140973631; lysophospholipid acyltransferase: 140968479, 140970175; lysophosphatidic acid acyltransferase / lysophosphatidylinositol acyltransferase: 140967097, 140969849.
- 1-Acyl-sn-glycero-3-phosphoserine => Phosphatidylserine. Acyl-CoA + 1-Acyl-sn-glycero-3-phosphoserine <=> CoA + Phosphatidylserine (R09035, EC 2.3.1.-). Catalysed by lysophospholipid acyltransferase: 140968479, 140970175.
- 1-Acyl-sn-glycero-3-phosphoglycerol => Phosphatidylglycerol. Acyl-CoA + 1-Acyl-sn-glycero-3-phosphoglycerol <=> CoA + Phosphatidylglycerol (R09036, EC 2.3.1.-). Catalysed by lysophosphatidylcholine acyltransferase / lyso-PAF acetyltransferase: 140960429; lysocardiolipin and lysophospholipid acyltransferase: 140973631; lysophospholipid acyltransferase: 140968479, 140970175.

## Modules complete in this genome
- Phosphatidylethanolamine (PE) biosynthesis, ethanolamine => PE (M00092)
